PlantCoreMetabolism v2.0.0 (sshameer/Vallarino_et_al_2021): genome-scale metabolic model of Solanum lycopersicum
File Tomato_core_model_GA_cropPAL.sbml in the GitHub repository sshameer/Vallarino_et_al_2021.

The model has 923 reactions, 882 metabolites and 1266 genes. Metabolites by compartment: plastid 315, cytoplasm 262, mitochondrion 124, biomass 56, peroxisome 56, vacuole 39, extracellular 14, endoplasmic reticulum 6, mitochondrion innermembrane interacting with cristal space 4, mitochondrion innermembrane interacting with inter membrane space 4, thylakoid 1, mitochondrial intermembrane space 1.

Subsystems (reactions, genes):
- Reactions with no subsystem: 423, 111
- fattyacidbiosynthesis: 60, 33
- biosynthesisofphenolics: 24, 37
- gluconeogenesis: 23, 79
- TCAcyclevariationIV: 23, 44
- tRNAchargingpathway: 20, 4
- glycolysisI: 20, 76
- glycolysisIV(plantcytosol): 18, 73
- Calvin-Benson-Basshamcycle: 18, 59
- TCAcyclevariationIII(eukaryotic): 17, 31
- formaldehydeassimilationIII(dihydroxyacetonecycle): 16, 53
- Exchange and demand reactions: 15, 0
- Rubiscoshunt: 14, 48
- formylTHFbiosynthesisI: 13, 18
- glyoxylatecycle: 12, 16
- formylTHFbiosynthesisII: 12, 16
- folatetransformations: 11, 16
- histidinebiosynthesis: 10, 8
- superpathwayofglyoxylatecycle: 9, 25
- guanosinenucleotidesless thanigreater thandenovoless than/igreater thanbiosynthesis: 9, 8
- sucrosedegradationIII: 9, 23
- photorespiration: 9, 15
- lysinebiosynthesisVI: 8, 11
- aerobicrespiration--electrondonorII: 8, 146
- purinedegradationII(anaerobic): 8, 12
- aspartatedegradationII: 8, 15
- argininebiosynthesisII(acetylcycle): 7, 8
- aerobicrespiration--electrondonorIII: 7, 115
- leucinebiosynthesis: 7, 17
- chorismatebiosynthesis: 7, 17
- adenosinenucleotidesless thanigreater thandenovoless than/igreater thanbiosynthesis: 7, 15
- ascorbateglutathionecycle: 7, 26
- chlorophyllcycle: 7, 11
- tryptophanbiosynthesis: 6, 17
- starchbiosynthesis: 6, 25
- isoleucinebiosynthesisI(fromthreonine): 6, 4
- pentosephosphatepathway(non-oxidativebranch): 6, 12
- valinedegradationI: 6, 18
- citrullinebiosynthesis: 6, 7
- argininedegradationVI(arginase2pathway): 6, 3
- leucinedegradationI: 6, 21
- pentosephosphatepathway(oxidativebranch): 6, 10
- prolinebiosynthesisII(fromarginine): 6, 3
- Phosphatidylglycerolbiosynthesis: 6, 13
- argininebiosynthesisIII: 5, 5
- isoleucinebiosynthesisIV: 5, 1
- 5-aminoimidazoleribonucleotidebiosynthesisII: 5, 8
- ureacycle: 5, 8
- pyrimidineribonucleotidesinterconversion: 5, 13
- tyrosinedegradationI: 5, 8
- inosine-5'-phosphatebiosynthesisII: 5, 6
- nitratereductionII(assimilatory): 5, 15
- C4photosyntheticcarbonassimilationcycle: 5, 13
- isoleucinedegradationI: 5, 7
- oxidativeethanoldegradationI: 5, 14
- GDP-glucosebiosynthesis: 5, 5
- sucrosebiosynthesis: 5, 16
- starchdegradation: 5, 13
- prolinebiosynthesisIII: 5, 1
- prolinebiosynthesisI: 5, 4
- valinebiosynthesis: 5, 11
- ammoniaassimilationcycleII: 5, 15
- oxidativeethanoldegradationIII: 5, 14
- antheraxanthinandviolaxanthinbiosynthesis: 4, 7
- xanthophyllcycle: 4, 7
- cholinebiosynthesisI: 4, 10
- NAD/NADHphosphorylationanddephosphorylation: 4, 105
- alaninedegradationII(toD-lactate): 4, 9
- glutamatedegradationIV: 4, 10
- colanicacidbuildingblocksbiosynthesis: 4, 20
- GDP-mannosebiosynthesisI: 4, 9
- GDP-mannosebiosynthesisII: 4, 9
- β-alaninebiosynthesisII: 4, 0
- cysteinebiosynthesisI: 4, 13
- pentosephosphatepathway(partial): 4, 5
- inosine-5'-phosphatebiosynthesisI: 4, 3
- nitratereductionVI(assimilatory): 4, 14
- homoserinebiosynthesis: 4, 6
- argininedegradationI(arginasepathway): 4, 2
- uridine-5'-phosphatebiosynthesis: 4, 3
- purinedegradationIII(anaerobic): 4, 5
- glycogendegradationI: 4, 5
- glucoseandglucose-1-phosphatedegradation: 4, 5
- argininebiosynthesisIV: 4, 4
- folatepolyglutamylationI: 4, 8
- glutamatedegradationII: 4, 7
- ornithinebiosynthesis: 3, 3
- phosphatidylcholinebiosynthesisII: 3, 9
- alaninebiosynthesisII: 3, 6
- serinebiosynthesis: 3, 5
- tyrosinebiosynthesisII: 3, 6
- fattyacidbiosynthesisinitiationI: 3, 17
- removalofsuperoxideradicals: 3, 17
- salvagepathwaysofpurinenucleosidesII(plant): 3, 5
- methioninebiosynthesisI: 3, 5
- cyanatedegradation: 3, 0
- lysinedegradationII: 3, 0
- argininebiosynthesisI: 3, 4
- phenylalaninebiosynthesisII: 3, 7
- sulfatereductionII(assimilatory): 3, 4
- glutathioneredoxreactionsI: 3, 5
- formaldehydeoxidationV(tetrahydrofolatepathway): 3, 4
- galactosedegradationII: 3, 14
- UDP-D-glucuronatebiosynthesis(fromless thanigreater thanmyoless than/igreater than-inositol): 3, 8
- tetrahydrofolatebiosynthesisI: 3, 6
- glycinebiosynthesisI: 3, 7
- photosynthesislightreactions: 3, 58
- glutaminebiosynthesis: 3, 12
- tyrosinebiosynthesisI: 3, 4
- methioninebiosynthesisII: 3, 7
- NADHtocytochromeless thanigreater thanbdless than/igreater thanoxidaseelectrontransfer: 2, 103
- NADHtocytochromeless thanigreater thanboless than/igreater thanoxidaseelectrontransfer: 2, 103
- methylerythritolphosphatepathway: 2, 1
- glycogenbiosynthesisI(fromADP-D-Glucose): 2, 19
- less thanigreater thanmyoless than/igreater than-inositolbiosynthesis: 2, 8
- 4-aminobutyratedegradationI: 2, 5
- CDP-diacylglycerolbiosynthesisII: 2, 0
- GDP-mannosemetabolism: 2, 7
- ascorbatebiosynthesisI(L-galactosepathway): 2, 7
- salvagepathwaysofpyrimidineribonucleotides: 2, 3
- purinedegradationI(aerobic): 2, 3
- methioninedegradationI(tohomocysteine): 2, 8
- less thanigreater thanSless than/igreater than-adenosyl-L-methioninecycle: 2, 8
- coniferinmetabolism: 2, 5
- formateoxidationtoCOless thansubgreater than2less than/subgreater than: 2, 1
- glycogendegradationII: 2, 4
- isoleucinedegradationII: 2, 1
- citrulline-nitricoxidecycle: 2, 2
- tyrosinebiosynthesisIII: 2, 3
- andglyoxylatebypass: 2, 0
- TCA cycle I (prokaryotic): 2, 0
- pyruvatedehydrogenase: 2, 0
- superpathwayofglycolysis: 2, 0
- pyruvatefermentationtoacetateII: 2, 0
- UDP-D-xylosebiosynthesis: 2, 22
- CDP-diacylglycerolbiosynthesisI: 2, 7
- glutathioneredoxreactionsII: 2, 3
- sorbitolbiosynthesisI: 2, 2
- triacylglycerolbiosynthesis: 2, 23
- threoninebiosynthesisfromhomoserine: 2, 2
- citrullinedegradation: 2, 2
- trehalosedegradationII(trehalase): 2, 1
- glycolysisIII: 2, 1
- trehalosedegradationV: 2, 1
- leucinedegradationIII: 2, 7
- valinedegradationII: 2, 1
- acetateconversiontoacetyl-CoA: 2, 10
- phosphatidylethanolaminebiosynthesisII: 2, 5
- homocysteineandcysteineinterconversion: 2, 5
- Lysophosphatidylcholinebiosynthesis: 2, 18
- monogalactosyldiacylglycerolbiosynthesis: 2, 7
- phosphatidylcholinebiosynthesisIV: 1, 3
- mevalonatepathway: 1, 3
- polyhydroxybutyratebiosynthesis: 1, 3
- glycinebiosynthesisIII: 1, 5
- fructandegradation: 1, 1
- glycolateandglyoxylatedegradationII: 1, 2
- ureadegradationII: 1, 1
- tetrapyrrolebiosynthesisI: 1, 0
- hypoglycinbiosynthesis: 1, 3
- mannitoldegradationII: 1, 3
- D-mannosedegradation: 1, 3
- vitaminEbiosynthesis: 1, 2
- argininedegradationVII(arginase3pathway): 1, 2
- prolinedegradationII: 1, 1
- uratebiosynthesis: 1, 1
- pyruvatefermentationtoethanolII: 1, 0
- 2'-deoxymugineicacidphytosiderophorebiosynthesis: 1, 5
- S-adenosylmethioninebiosynthesis: 1, 5
- ethylenebiosynthesisfrommethionine: 1, 5
- L-cysteinedegradationII: 1, 0
- cellulosebiosynthesis: 1, 24
- sulfatereductionI(assimilatory): 1, 3
- sulfatereductionIII(dissimilatory): 1, 3
- sulfateactivationforsulfonation: 1, 3
- sulfiteoxidationIII: 1, 3
- asparaginedegradationI: 1, 4
- Cholinebiosynthesis: 1, 6
- glycolateandglyoxylatedegradationI: 1, 2
- PCbiosynthesis: 1, 1
- glycogenbiosynthesisII(fromUDP-D-Glucose): 1, 6
- UDP-galactosebiosynthesis(salvagepathwayfromgalactoseusingUDP-glucose): 1, 6
- PEbiosynthesis: 1, 3
- mevalonatedegradation: 1, 4
- tetrahydrofolatebiosynthesisII: 1, 2
- glycinebiosynthesisIV: 1, 1
- sucrosedegradationI: 1, 10
- glutamatedependentacidresistance: 1, 5
- asparaginebiosynthesisII: 1, 3
- glutamatebiosynthesisV: 1, 1
- prolinebiosynthesis: 1, 2
- thioredoxinpathway: 1, 31
- xylanbiosynthesis: 1, 18
- PRPPbiosynthesisI: 1, 7
- phosphatidylcholinebiosynthesisI: 1, 3
- cholinebiosynthesisIII: 1, 3
- phenylalaninebiosynthesisI: 1, 2
- glutamatebiosynthesisIV: 1, 2
- tyrosinedegradationIII: 1, 2
- chlorophyllless thanigreater thanaless than/igreater thanbiosynthesisI: 1, 2
- sulfiteoxidationIV: 1, 1
- Fe(III)-reductionandFe(II)transport: 1, 7
- acetyl-CoAbiosynthesis(fromcitrate): 1, 5
- 4-hydroxyphenylpyruvatebiosynthesis: 1, 2
- lipid-independentphytatebiosynthesis: 1, 4
- Triacylglycerolbiosynthesis: 1, 20
- digalactosyldiacylglycerolbiosynthesis: 1, 5
- Lysophosphatidylglycerolbiosynthesis: 1, 0
- Phosphatidylinositolbiosynthesis: 1, 3

Biomass reaction Biomass_tx: 0.198098 pPHE + 0.236522 pTHR + 0.230941 pGLY + 0.132549 pGLN + 0.385554 pASP + 0.167373 pHIS + 0.00534007 pLEU + 0.142032 pMET + 0.144716 pASN + 0.177173 pARG + 0.226147 pGLU + 0.232604 pALA + 0.145426 pILE + 0.341537 pLYS + 0.33684 pSER + 0.207132 pTYR + 0.158572 pVAL => Protein_biomass

Biomass reaction AraCoreBiomass: 0.237379 pPHE + 1.13494 Xylan + 0.140571 sSUCROSE + 0.29439 pGLU + 0.108684 pMET + 0.359404 pLEU + 0.164931 pILE + 0.165404 pTYR + 0.88 Ca + 0.737378 Starch + 0.312042 pVAL + 0.0963597 sGABA + 0.348854 sGLN + 5.24035 Cellulose + 0.45611 pALA + 0.256442 pLYS + 0.248709 pARG + 0.58 Mg + 0.00569181 sFUM + 0.0787758 pHIS + 0.244231 pASP + 0.429659 sMAL + 0.066457 sSUC + 0.317162 sGLU + 0.244231 pASN + 0.263721 sCIT + 0.206566 pTHR + 0.771152 FattyAcid + 0.29439 pGLN + 0.206566 pGLY + 0.455158 sALA + 0.364526 pSER + 0.0936481 sASP + 1.8 K + 0.352527 Glycerol =>